Gluconeogenesis in Pectinatus brassicae

Class: Carbohydrate biosynthesis. Proteins placed by automatic annotation (unreviewed entries).

Member: fructose-bisphosphatase (EC 3.1.3.11). Genes: fbp (HNR32_002144, A0A840UQJ4)
  beta-D-fructose 1,6-bisphosphate + H2O = beta-D-fructose 6-phosphate + phosphate [RHEA:11064]
Member: triose-phosphate isomerase (EC 5.3.1.1). Genes: tpiA (HNR32_001819, A0A840UPN0)
  D-glyceraldehyde 3-phosphate = dihydroxyacetone phosphate [RHEA:18585]
Member: phosphoenolpyruvate carboxykinase (ATP) (EC 4.1.1.49). Genes: pckA (HNR32_002018, A0A840UVD1)
  oxaloacetate + ATP = phosphoenolpyruvate + ADP + CO2 [RHEA:18617]
Member: L-serine ammonia-lyase (EC 4.3.1.17). Genes: HNR32_000081 (A0A840UBA3)
  L-serine = pyruvate + NH4(+) [RHEA:19169]
